Lipopolysaccharide biosynthesis in Tropicibacter naphthalenivorans

Class: Bacterial outer membrane biogenesis. Proteins placed by automatic annotation (unreviewed entries).

Member: 3-deoxy-8-phosphooctulonate synthase (EC 2.5.1.55). Genes: kdsA (TRN7648_03922, A0A0N7M158)
  D-arabinose 5-phosphate + phosphoenolpyruvate + H2O = 3-deoxy-alpha-D-manno-2-octulosonate-8-phosphate + phosphate [RHEA:14053]
